A KEGG organism pathway
Organism: Lemur catta (Ring-tailed lemur) (Eukaryotes > Animals > Mammals > Primates)
Derived from the reference map by orthology, which does not show that the pathway is active here.

[Interactions and regulation (reference wiring, genes placed by orthology)]
IFNG binds IFNGR1/IFNGR2.
IFNGR1/IFNGR2 binds JAK1/JAK2.
JAK1/JAK2 activates STAT1 by phosphorylation.
STAT1 activates 123632375 [CIITA].
STAT1 induces expression of IRGM and NOS2.
123632375 [CIITA] induces expression of 123631796 [MHC2] group (123631796 [MHC2], 123631797 [MHC2], 123631798 [MHC2], 123631799 [MHC2], 123631804 [MHC2], 123631807 [MHC2], 123631808 [MHC2], 123631809 [MHC2], 123631812 [MHC2], 123631813 [MHC2], 123631814 [MHC2]).
LY96 binds TLR4.
TLR4 activates MYD88.
MYD88 activates IRAK1/IRAK4.
IRAK1/IRAK4 activates TRAF6.
TRAF6 activates the complex of TAB1/TAB2 + MAP3K7.
123621594 [TLR11] activates MYD88.
SOCS1 inhibits JAK1/JAK2 by binding.
LAMC1 group (LAMC1, LAMB1, LAMA1, LAMA2, LAMA5, LAMA4, LAMB2, LAMB3, LAMB4, LAMC2, LAMC3, 123621656 [LAMA3_5]) binds ITGA6/ITGB1.
HSPA8 group (HSPA8, 123631751 [HSPA1_6_8], 123631752 [HSPA1_6_8], 123631753 [HSPA1_6_8], 123647169 [HSPA1_6_8], 123648561 [HSPA1_6_8]) binds TLR2.
TLR2 activates MYD88.
MAP3K7 activates MAP2K3/MAP2K6 and CHUK/IKBKB/IKBKG by phosphorylation.
MAP3K7 indirectly activates MAPK9/MAPK10/MAPK8 and MAPK1/MAPK3 by phosphorylation.
MAP2K3/MAP2K6 activates MAPK14 group (MAPK14, MAPK13, MAPK12, MAPK11) by phosphorylation.
CHUK/IKBKB/IKBKG phosphorylates NFKBIA/NFKBIB.
NFKBIA/NFKBIB dissociates from NFKB1/RELA.
NFKB1/RELA induces expression of NOS2, IL12A/IL12B, TNF, BCL2/BCL2L1 and BIRC2 group (BIRC2, BIRC3, XIAP, BIRC7).
BIRC2 group inhibits CASP9 and CASP3.
CASP9 activates CASP3.
TNF binds TNFRSF1A.
TNFRSF1A indirectly activates CASP8.
CASP8 activates CASP3.
CD40LG binds CD40.
CD40 indirectly induces expression of IL12A/IL12B.
GNAI2 group (GNAI2, GNAI3, GNAI1, GNAO1) indirectly activates PIK3CG/PIK3R6/PIK3R5.
PIK3CG/PIK3R6/PIK3R5 activates PDPK1 via Phosphatidylinositol-3,4,5-trisphosphate.
PDPK1 activates AKT2/AKT3/AKT1 by phosphorylation.
AKT2/AKT3/AKT1 inhibits BAD by phosphorylation.
123620171 [CYC] group (123620171 [CYC], 123638028 [CYC], 123638197 [CYC], 123639916 [CYC], 123643690 [CYC], 123645426 [CYC], 123647359 [CYC], 123650585 [CYC]) activates CASP9.
PPIF activates CCR5.
CCR5 activates GNAI2 group.
GNAI2 group indirectly induces expression of IL12A/IL12B.
ALOX5 is linked to Lipoxin A4 (relation type not given).
IL10 binds IL10RA/IL10RB.
IL10RA/IL10RB binds JAK1/TYK2.
JAK1/TYK2 activates STAT3 by phosphorylation.
STAT3 indirectly represses expression of IL12A/IL12B.

[Genes]
ALOX5 (123650024): polyunsaturated fatty acid 5-lipoxygenase [K00461; EC 1.13.11.34]
BAD (123641429): bcl2-associated agonist of cell death isoform X1 [K02158]
BCL2 (123621883): apoptosis regulator Bcl-2 [K02161]
CASP3 (123638644): caspase-3 isoform X1 [K02187; EC 3.4.22.56]
NFKB1 (123627206): nuclear factor NF-kappa-B p105 subunit isoform X1 [K02580]
NFKBIB (123624357): NF-kappa-B inhibitor beta [K02581]
TNF (123631724): tumor necrosis factor [K03156]
TNFRSF1A (123640135): tumor necrosis factor receptor superfamily member 1A [K03158]
CD40 (123622328): tumor necrosis factor receptor superfamily member 5 isoform X1 [K03160]
CD40LG (123628863): CD40 ligand [K03161]
TRAF6 (123642600): TNF receptor-associated factor 6 [K03175; EC 2.3.2.27]
123631751: heat shock 70 kDa protein 1-like isoform X1 [K03283]
123631752: heat shock 70 kDa protein 1-like [K03283]
123631753: heat shock 70 kDa protein 1 [K03283]
HSPA8 (123641226): heat shock cognate 71 kDa protein [K03283]
123647169: LOW QUALITY PROTEIN: heat shock cognate 71 kDa protein-like [K03283]
123648561: heat shock cognate 71 kDa protein [K03283]
CCR5 (123623100): C-C chemokine receptor type 5 [K04180]
MAPK1 (123626228): mitogen-activated protein kinase 1 [K04371; EC 2.7.11.24]
MAPK3 (123632778): mitogen-activated protein kinase 3 isoform X1 [K04371; EC 2.7.11.24]
CASP8 (123643895): caspase-8 isoform X1 [K04398; EC 3.4.22.61]
CASP9 (123635958): caspase-9 isoform X1 [K04399; EC 3.4.22.62]
TAB1 (123640344): TGF-beta-activated kinase 1 and MAP3K7-binding protein 1 [K04403]
TAB2 (123633357): TGF-beta-activated kinase 1 and MAP3K7-binding protein 2 [K04404]
MAP3K7 (123633076): mitogen-activated protein kinase kinase kinase 7 isoform X1 [K04427; EC 2.7.11.25]
MAP2K3 (123650554): dual specificity mitogen-activated protein kinase kinase 3 isoform X1 [K04432; EC 2.7.12.2]
MAP2K6 (123650624): dual specificity mitogen-activated protein kinase kinase 6 [K04433; EC 2.7.12.2]
MAPK9 (123621799): mitogen-activated protein kinase 9 isoform X1 [K04440; EC 2.7.11.24]
MAPK10 (123627295): mitogen-activated protein kinase 10 isoform X1 [K04440; EC 2.7.11.24]
MAPK8 (123650465): mitogen-activated protein kinase 8 isoform X1 [K04440; EC 2.7.11.24]
MAPK14 (123632869): mitogen-activated protein kinase 14 isoform X1 [K04441; EC 2.7.11.24]
MAPK13 (123632871): mitogen-activated protein kinase 13 [K04441; EC 2.7.11.24]
MAPK12 (123640770): mitogen-activated protein kinase 12 [K04441; EC 2.7.11.24]
MAPK11 (123640771): mitogen-activated protein kinase 11 isoform X1 [K04441; EC 2.7.11.24]
JAK2 (123646669): tyrosine-protein kinase JAK2 [K04447; EC 2.7.10.2]
AKT2 (123624322): RAC-beta serine/threonine-protein kinase isoform X1 [K04456; EC 2.7.11.1]
AKT3 (123627566): RAC-gamma serine/threonine-protein kinase isoform X1 [K04456; EC 2.7.11.1]
AKT1 (123643797): RAC-alpha serine/threonine-protein kinase [K04456; EC 2.7.11.1]
CHUK (123650134): inhibitor of nuclear factor kappa-B kinase subunit alpha isoform X1 [K04467; EC 2.7.11.10]
GNAO1 (123625313): guanine nucleotide-binding protein G(o) subunit alpha isoform X1 [K04534]
BCL2L1 (123622846): bcl-2-like protein 1 [K04570]
GNAI2 (123623249): guanine nucleotide-binding protein G(i) subunit alpha-2 [K04630]
GNAI3 (123635002): guanine nucleotide-binding protein G(i) subunit alpha-3 [K04630]
GNAI1 (123647150): guanine nucleotide-binding protein G(i) subunit alpha-1 [K04630]
IFNG (123640661): interferon gamma [K04687]
STAT3 (123620960): signal transducer and activator of transcription 3 isoform X1 [K04692]
SOCS1 (123632381): suppressor of cytokine signaling 1 [K04694]
XIAP (123628616): E3 ubiquitin-protein ligase XIAP [K04725; EC 2.3.2.27]
MYD88 (123627174): myeloid differentiation primary response protein MyD88 [K04729]
IRAK1 (123628474): interleukin-1 receptor-associated kinase 1 [K04730; EC 2.7.11.1]
IRAK4 (123639836): interleukin-1 receptor-associated kinase 4 isoform X1 [K04733; EC 2.7.11.1]
NFKBIA (123650127): NF-kappa-B inhibitor alpha [K04734]
RELA (123641353): transcription factor p65 isoform X1 [K04735]
IFNGR1 (123633306): interferon gamma receptor 1 [K05132]
IFNGR2 (123630699): interferon gamma receptor 2 [K05133]
IL10RA (123641528): interleukin-10 receptor subunit alpha [K05134]
IL10RB (123630695): interleukin-10 receptor subunit beta [K05135]
LY96 (123644928): lymphocyte antigen 96 isoform X1 [K05400]
IL12A (123646097): interleukin-12 subunit alpha [K05406]
IL12B (123638007): interleukin-12 subunit beta [K05425]
IL10 (123627137): interleukin-10 isoform X1 [K05443]
LAMC1 (123627028): laminin subunit gamma-1 [K05635]
LAMB1 (123647712): laminin subunit beta-1 [K05636]
LAMA1 (123621697): laminin subunit alpha-1 [K05637]
LAMA2 (123633252): laminin subunit alpha-2 [K05637]
ITGB1 (123626683): integrin beta-1 isoform X1 [K05719]
123621656: laminin, alpha 3/5 [K06240]
LAMA5 (123622511): LOW QUALITY PROTEIN: laminin subunit alpha-5 [K06240]
LAMA4 (123633180): laminin subunit alpha-4 isoform X1 [K06241]
LAMB2 (123623287): laminin subunit beta-2 isoform X1 [K06243]
LAMB3 (123626918): laminin subunit beta-3 [K06244]
LAMB4 (123647710): laminin subunit beta-4 [K06245]
LAMC2 (123626869): laminin subunit gamma-2 [K06246]
LAMC3 (123646589): laminin subunit gamma-3 [K06247]
PDPK1 (123631504): 3-phosphoinositide-dependent protein kinase 1 [K06276; EC 2.7.11.1]
ITGA6 (123643937): integrin alpha-6 isoform X1 [K06485]
123631796: mamu class II histocompatibility antigen, DR alpha chain [K06752]
123631797: HLA class II histocompatibility antigen, DRB1 beta chain-like [K06752]
123631798: HLA class II histocompatibility antigen, DQ alpha 2 chain [K06752]
123631799: HLA class II histocompatibility antigen, DQ beta 1 chain-like [K06752]
123631804: HLA class II histocompatibility antigen, DO beta chain isoform X1 [K06752]
123631807: HLA class II histocompatibility antigen, DM beta chain [K06752]
123631808: HLA class II histocompatibility antigen, DM alpha chain isoform X1 [K06752]
123631809: HLA class II histocompatibility antigen, DO alpha chain isoform X1 [K06752]
123631812: HLA class II histocompatibility antigen, DP alpha 1 chain isoform X1 [K06752]
123631813: HLA class II histocompatibility antigen, DP beta 1 chain-like isoform X1 [K06752]
123631814: HLA class II histocompatibility antigen, DP beta 1 chain [K06752]
IKBKB (123626609): inhibitor of nuclear factor kappa-B kinase subunit beta isoform X1 [K07209; EC 2.7.11.10]
IKBKG (123628501): NF-kappa-B essential modulator isoform X1 [K07210]
123632375: MHC class II transactivator-like isoform X1 [K08060; EC 2.7.11.1]
123620171: cytochrome c [K08738]
123638028: cytochrome c [K08738]
123638197: cytochrome c [K08738]
123639916: cytochrome c [K08738]
123643690: cytochrome c [K08738]
123645426: cytochrome c [K08738]
123647359: cytochrome c [K08738]
123650585: cytochrome c [K08738]
PPIF (123650352): peptidyl-prolyl cis-trans isomerase F, mitochondrial [K09565; EC 5.2.1.8]
TLR2 (123638501): toll-like receptor 2 [K10159]
TLR4 (123646094): toll-like receptor 4 [K10160]
JAK1 (123635562): tyrosine-protein kinase JAK1 [K11217; EC 2.7.10.2]
TYK2 (123634210): non-receptor tyrosine-protein kinase TYK2 isoform X1 [K11219; EC 2.7.10.2]
STAT1 (123643619): signal transducer and activator of transcription 1-alpha/beta [K11220]
LDLR (123634498): low-density lipoprotein receptor [K12473]
NOS2 (123620296): nitric oxide synthase, inducible [K13241; EC 1.14.13.39]
TGFB1 (123624079): transforming growth factor beta-1 proprotein isoform X1 [K13375]
TGFB2 (123626839): transforming growth factor beta-2 proprotein isoform X1 [K13376]
TGFB3 (123646462): transforming growth factor beta-3 proprotein isoform X1 [K13377]
IRGM (123638892): immunity-related GTPase family M protein [K14139; EC 3.6.5.-]
123621594: toll-like receptor 11 [K14142]
BIRC2 (123641896): baculoviral IAP repeat-containing protein 2 [K16060]
BIRC3 (123641897): baculoviral IAP repeat-containing protein 3 [K16060]
BIRC7 (123622768): baculoviral IAP repeat-containing protein 7 isoform X1 [K16061]
PIK3CG (123647726): phosphatidylinositol 4,5-bisphosphate 3-kinase catalytic subunit gamma isoform isoform X1 [K21289; EC 2.7.1.153]
PIK3R6 (123650941): phosphoinositide 3-kinase regulatory subunit 6 isoform X1 [K21290]
PIK3R5 (123650942): phosphoinositide 3-kinase regulatory subunit 5 isoform X1 [K21290]

This pathway is Toxoplasmosis - Lemur catta (Ring-tailed lemur).
KEGG pathway lcat05145
Class: Human Diseases > Infectious disease: parasitic

Toxoplasma gondii is an obligate intracellular parasite that is prevalent worldwide. The tachyzoite form acquired by oral ingestion downmodulates proinflammatory signaling pathways via various mechanisms. During early infection, nuclear translocation of NFkB is temporally blocked and p38 MAPK phosphorylation is prevented, suppressing IL-12 production. Another pathway for IL-12 induction occurs through CCR5 dependent pathway, but parasitic induction of an eicosanoid LXA4 contributes to the downregulation of IL-12. Direct activation of STAT3 by the parasite enhance anti-inflammatory function of IL-10 and TGF beta. T. gondii can cause lifelong chronic infection by establishing an anti-apoptotic environment through induction of bcl-2 or IAPs and by redirecting LDL-mediated cholesterol transport to scavenge nutrients from the host.
